Pathway: beta-Lactam resistance - Aeromonas oralensis
KEGG pathway aoj01501
Organism: Aeromonas oralensis (Prokaryotes > Bacteria > other Gammaproteobacteria > Aeromonas)
The steps and any description are KEGG's general ones. This genome's genes are matched to them by orthology.
Only part of this genome's gene assignments is listed here.
Class: Human Diseases > Drug resistance: antimicrobial

## Interactions and regulation (reference wiring, genes placed by orthology)
- Key: -> activation, -| inhibition, => induced expression, =| repressed expression, --- binding, -+- dissociation, ..> indirect effect, -/- lost interaction, ... state change.
- blaOXA -| beta-Lactam antibiotics
- beta-Lactam antibiotics -| mrdA; the complex of ACPDZI_22500 [acrB] + ACPDZI_06180 [acrA]/ACPDZI_14875 [acrA]/ACPDZI_22495 [acrA] + tolC/ACPDZI_18110 [tolC]
- beta-Lactam antibiotics -> oppB group (oppB, oppC, oppF, ACPDZI_12265 [oppA]) (indirect effect)

## Genes
- ACPDZI_06180: efflux RND transporter periplasmic adaptor subunit [K03585]
- ACPDZI_14875: efflux RND transporter periplasmic adaptor subunit [K03585]
- ACPDZI_22495: efflux RND transporter periplasmic adaptor subunit [K03585]
- mrdA (ACPDZI_16690): penicillin-binding protein 2 [K05515; EC 3.4.16.4]
- oppF (ACPDZI_13230): oligopeptide transport system ATP-binding protein [K10823]
- ACPDZI_18110: TolC family protein [K12340]
- tolC (ACPDZI_19435): (GenBank) outer membrane channel protein TolC [K12340]
- ACPDZI_12265: peptide ABC transporter substrate-binding protein [K15580]
- oppB (ACPDZI_13250): oligopeptide transport system permease protein [K15581]
- oppC (ACPDZI_13245): oligopeptide transport system permease protein [K15582]
- ACPDZI_22500: multidrug efflux RND transporter permease subunit [K18138]
- blaOXA (ACPDZI_22755): beta-lactamase class D OXA-12 [K19213; EC 3.5.2.6]
